Coenzyme A biosynthesis in Poritiphilus flavus

Class: Cofactor biosynthesis. Proteins placed by automatic annotation (unreviewed entries).

Sub-pathway: CoA from (R)-pantothenate
Step 1 of 5: pantothenate kinase (EC 2.7.1.33). Genes: coaX (GTQ38_12370, A0A6L9EDF7)
  (R)-pantothenate + ATP = (R)-4'-phosphopantothenate + ADP + H(+) [RHEA:16373]
Step 3 of 5: phosphopantothenoylcysteine decarboxylase (EC 4.1.1.36); phosphopantothenate--cysteine ligase (CTP) (EC 6.3.2.5). Genes: coaBC (GTQ38_15330, A0A6L9EF40)
  N-[(R)-4-phosphopantothenoyl]-L-cysteine + H(+) = (R)-4'-phosphopantetheine + CO2 [RHEA:16793]
  (R)-4'-phosphopantothenate + L-cysteine + CTP = N-[(R)-4-phosphopantothenoyl]-L-cysteine + CMP + diphosphate + H(+) [RHEA:19397]
Step 4 of 5: pantetheine-phosphate adenylyltransferase (EC 2.7.7.3). Genes: coaD (GTQ38_07160, A0A6L9EAL9)
  (R)-4'-phosphopantetheine + ATP + H(+) = 3'-dephospho-CoA + diphosphate [RHEA:19801]
Step 5 of 5: dephospho-CoA kinase (EC 2.7.1.24). Genes: coaE (GTQ38_15365, A0A6L9EFD1)
  3'-dephospho-CoA + ATP = ADP + CoA + H(+) [RHEA:18245]
